Purine nucleoside salvage in Kolteria novifilia

Class: Purine metabolism. Proteins placed by automatic annotation (unreviewed entries).

Other members. Genes: punA_1 (Pan216_34240, A0A518B6F6), punA_2 (Pan216_57920, A0A518BD34)
